L-lysine degradation via saccharopine pathway in Morganella psychrotolerans

Class: Amino-acid degradation. Proteins placed by automatic annotation (unreviewed entries).

Sub-pathway: glutaryl-CoA from L-lysine
Step 6 of 6: dihydrolipoyllysine-residue succinyltransferase (EC 2.3.1.61). Genes: AYY18_16525 (A0A1B8HS37)
  N(6)-[(R)-dihydrolipoyl]-L-lysyl-[protein] + succinyl-CoA = N(6)-[(R)-S(8)-succinyldihydrolipoyl]-L-lysyl-[protein] + CoA [RHEA:15213]
